# beta-Lactam resistance - Sutterella wadsworthensis
KEGG pathway sws01501
Organism: Sutterella wadsworthensis (Prokaryotes > Bacteria > Betaproteobacteria > Sutterella)
The steps and any description are KEGG's general ones. This genome's genes are matched to them by orthology.
Class: Human Diseases > Drug resistance: antimicrobial

Interactions and regulation (reference wiring, genes placed by orthology):
Key: -> activation, -| inhibition, => induced expression, =| repressed expression, --- binding, -+- dissociation, ..> indirect effect, -/- lost interaction, ... state change.
beta-Lactam antibiotics -| I6J16_09875 [mrcA]; mrdA; I6J16_09405 [ftsI]; the complex of I6J16_10340 [acrB]/I6J16_11770 [acrB] + I6J16_10345 [acrA]/I6J16_11775 [acrA] + I6J16_10335 [oprM]
beta-Lactam antibiotics -> I6J16_10675 [ampG] (indirect effect)
I6J16_10675 [ampG] -> nagZ (indirect effect)

Genes:
I6J16_10675: AmpG family muropeptide MFS transporter [K08218]
nagZ (I6J16_01030): beta-N-acetylhexosaminidase [K01207; EC 3.2.1.52]
I6J16_10345: efflux RND transporter periplasmic adaptor subunit [K03585]
I6J16_11775: efflux RND transporter periplasmic adaptor subunit [K03585]
I6J16_10340: multidrug efflux RND transporter permease subunit [K18138]
I6J16_11770: multidrug efflux RND transporter permease subunit [K18138]
I6J16_10335: efflux transporter outer membrane subunit [K18139]
I6J16_09875: PBP1A family penicillin-binding protein [K05366; EC 2.4.99.28, 3.4.16.4]
mrdA (I6J16_10625): penicillin-binding protein 2 [K05515; EC 3.4.16.4]
I6J16_09405: penicillin-binding protein 2 [K03587; EC 3.4.16.4]
